One subsystem of AGORA2 Helicobacter rodentium ATCC 700285, a genome-scale metabolic model of Helicobacter rodentium ATCC 700285, version 2.01: 13 reactions and 6 genes.
Reactions are grouped by the subsystem they have in other AGORA2 strains.

1. 1-deoxy-D-xylulose 5-phosphate synthase, EC 4.1.3.37
   Glyceraldehyde 3-phosphate + proton + Pyruvate -> Carbon dioxide + 1-deoxy-D-xylulose 5-phosphate  (cytoplasm)
   Genes: dxs

2. 1-deoxy-D-xylulose reductoisomerase, reversible, EC 1.1.1.267
   1-deoxy-D-xylulose 5-phosphate + proton + Nicotinamide adenine dinucleotide phosphate - reduced <-> 2-C-methyl-D-erythritol 4-phosphate + Nicotinamide adenine dinucleotide phosphate  (cytoplasm)
   Genes: dxr

3. 2-C-methyl-D-erythritol 4-phosphate cytidylyltransferase, EC 2.7.7.60
   2-C-methyl-D-erythritol 4-phosphate + CTP + proton -> 4-(cytidine 5-diphospho)-2-C-methyl-D-erythritol + Diphosphate  (cytoplasm)
   Genes: BS85_RS0103995

4. 4-(cytidine 5-diphospho)-2-C-methyl-D-erythritol kinase, EC 2.7.1.148
   4-(cytidine 5-diphospho)-2-C-methyl-D-erythritol + ATP -> 2-phospho-4-(cytidine 5-diphospho)-2-C-methyl-D-erythritol + ADP + proton  (cytoplasm)
   Genes: BS85_RS0100625

5. 2-C-methyl-D-erythritol 2,4-cyclodiphosphate synthase, EC 4.6.1.12
   2-phospho-4-(cytidine 5-diphospho)-2-C-methyl-D-erythritol -> 2-C-methyl-D-erythritol 2,4-cyclodiphosphate + CMP  (cytoplasm)
   Genes: BS85_RS0103995

6. 2C-methyl-D-erythritol 2,4 cyclodiphosphate dehydratase, EC 1.17.7.1
   2-C-methyl-D-erythritol 2,4-cyclodiphosphate + Nicotinamide adenine dinucleotide - reduced -> 1-hydroxy-2-methyl-2-(E)-butenyl 4-diphosphate + Water + Nicotinamide adenine dinucleotide  (cytoplasm)
   Genes: ispG

7. 1-hydroxy-2-methyl-2-(E)-butenyl 4-diphosphate reductase (dmpp), EC 1.17.1.2
   1-hydroxy-2-methyl-2-(E)-butenyl 4-diphosphate + proton + Nicotinamide adenine dinucleotide - reduced -> Dimethylallyl diphosphate + Water + Nicotinamide adenine dinucleotide  (cytoplasm)
   Genes: BS85_RS0100925

8. 4-hydroxy-3-methylbut-2-enyl diphosphate reductase (NADP), reversible, EC 1.17.1.2
   1-hydroxy-2-methyl-2-(E)-butenyl 4-diphosphate + proton + Nicotinamide adenine dinucleotide phosphate - reduced <-> Dimethylallyl diphosphate + Water + Nicotinamide adenine dinucleotide phosphate  (cytoplasm)
   Genes: BS85_RS0100925

9. 1-hydroxy-2-methyl-2-(E)-butenyl 4-diphosphate reductase (ipdp), EC 1.17.1.2
   1-hydroxy-2-methyl-2-(E)-butenyl 4-diphosphate + proton + Nicotinamide adenine dinucleotide - reduced -> Water + Isopentenyl diphosphate + Nicotinamide adenine dinucleotide  (cytoplasm)
   Genes: BS85_RS0100925

10. all-trans-Heptaprenyltransferase, EC 2.5.1.90
   all-trans-Heptaprenyl diphosphate + Isopentenyl diphosphate -> all-trans-Octaprenyl diphosphate + Diphosphate  (cytoplasm)

11. trans-hexaprenyltranstransferase, EC 2.5.1.30
   all-trans-Hexaprenyl diphosphate + Isopentenyl diphosphate -> all-trans-Heptaprenyl diphosphate + Diphosphate  (cytoplasm)

12. Hexaprenyl-pyrophosphate-synthase, EC 2.5.1.83
   Farnesyl diphosphate + 3 Isopentenyl diphosphate -> all-trans-Hexaprenyl diphosphate + 3 Diphosphate  (cytoplasm)

13. isopentenyl-diphosphateNAD(P)+ oxidoreductase, EC 1.17.1.2
   1-hydroxy-2-methyl-2-(E)-butenyl 4-diphosphate + proton + Nicotinamide adenine dinucleotide phosphate - reduced -> Water + Isopentenyl diphosphate + Nicotinamide adenine dinucleotide phosphate  (cytoplasm)
   Genes: BS85_RS0100925

Genes: BS85_RS0100625, BS85_RS0100925, dxr, dxs, ispG, BS85_RS0103995

Subsystem: Terpenoid backbone biosynthesis